D-glycero-D-manno-heptose 7-phosphate biosynthesis in Chitinophaga costaii

Class: Carbohydrate biosynthesis. Proteins placed by automatic annotation (unreviewed entries).

Sub-pathway: D-glycero-alpha-D-manno-heptose 7-phosphate and D-glycero-beta-D-manno-heptose 7-phosphate from sedoheptulose 7-phosphate
Step 1 of 1: D-sedoheptulose-7-phosphate isomerase (EC 5.3.1.28). Genes: gmhA (GA0116948_104133, A0A1C4CHV5)
  2 D-sedoheptulose 7-phosphate = D-glycero-alpha-D-manno-heptose 7-phosphate + D-glycero-beta-D-manno-heptose 7-phosphate [RHEA:27489]
